UMP biosynthesis via de novo pathway in Nitrosopumilus zosterae

Class: Pyrimidine metabolism. Proteins placed by automatic annotation (unreviewed entries).

Sub-pathway: (S)-dihydroorotate from bicarbonate
Step 2 of 3: aspartate carbamoyltransferase (EC 2.1.3.2). Genes: pyrB (NZNM25_16530, A0A2S2KT88)
  carbamoyl phosphate + L-aspartate = N-carbamoyl-L-aspartate + phosphate + H(+) [RHEA:20013]

Sub-pathway: UMP from orotate
Step 1 of 2: orotate phosphoribosyltransferase (EC 2.4.2.10). Genes: pyrE (NZNM25_06240, A0A2S2KQ93)
  orotidine 5'-phosphate + diphosphate = orotate + 5-phospho-alpha-D-ribose 1-diphosphate [RHEA:10380]
Step 2 of 2: orotidine-5'-phosphate decarboxylase (EC 4.1.1.23). Genes: NZNM25_10950 (A0A2S2KRR6)
  orotidine 5'-phosphate + H(+) = UMP + CO2 [RHEA:11596]

Not placed at a step:
Member. Genes: pyrD (NZNM25_10640, A0A2S2KRJ8)
  (S)-dihydroorotate + A = orotate + AH2 [RHEA:18073]
